2-deoxy-D-ribose 1-phosphate degradation in [Clostridium] hylemonae DSM 15053

Class: Carbohydrate degradation. Proteins placed by automatic annotation (unreviewed entries).

Sub-pathway: D-glyceraldehyde 3-phosphate and acetaldehyde from 2-deoxy-alpha-D-ribose 1-phosphate
Step 2 of 2: deoxyribose-phosphate aldolase (EC 4.1.2.4). Genes: deoC (CLOHYLEM_06462, C0C305), deoC (CLOHYLEM_06578, C0C3B7)
  2-deoxy-D-ribose 5-phosphate = D-glyceraldehyde 3-phosphate + acetaldehyde [RHEA:12821]
